Organism: Leifsonia xyli subsp. cynodontis DSM 46306. Proteins placed by automatic annotation (unreviewed entries).

Member: D-alanine--D-alanine ligase (EC 6.3.2.4). Genes: ddl (O159_10020, U3P853)
  2 D-alanine + ATP = D-alanyl-D-alanine + ADP + phosphate + H(+) [RHEA:11224]
Member: UDP-N-acetylmuramate dehydrogenase (EC 1.3.1.98). Genes: murB (O159_02710, U3P2G3)
  UDP-N-acetyl-alpha-D-muramate + NADP(+) = UDP-N-acetyl-3-O-(1-carboxyvinyl)-alpha-D-glucosamine + NADPH + H(+) [RHEA:12248]
Member: glutamate racemase (EC 5.1.1.3). Genes: murI (O159_09120, U3PC12)
  L-glutamate = D-glutamate [RHEA:12813]
Member: UDP-N-acetylmuramoyl-L-alanine--D-glutamate ligase (EC 6.3.2.9). Genes: murD (O159_16310, U3P5T3)
  UDP-N-acetyl-alpha-D-muramoyl-L-alanine + D-glutamate + ATP = UDP-N-acetyl-alpha-D-muramoyl-L-alanyl-D-glutamate + ADP + phosphate + H(+) [RHEA:16429]
Member: UDP-N-acetylglucosamine 1-carboxyvinyltransferase (EC 2.5.1.7). Genes: murA (O159_09990, U3P6M5)
  phosphoenolpyruvate + UDP-N-acetyl-alpha-D-glucosamine = UDP-N-acetyl-3-O-(1-carboxyvinyl)-alpha-D-glucosamine + phosphate [RHEA:18681]
Member: UDP-N-acetylmuramate--L-alanine ligase (EC 6.3.2.8). Genes: murC (O159_16290, U3PDN8)
  UDP-N-acetyl-alpha-D-muramate + L-alanine + ATP = UDP-N-acetyl-alpha-D-muramoyl-L-alanine + ADP + phosphate + H(+) [RHEA:23372]
Member: UDP-N-acetylmuramoyl-tripeptide--D-alanyl-D-alanine ligase (EC 6.3.2.10). Genes: murF (O159_16330, U3PA05)
  D-alanyl-D-alanine + UDP-N-acetyl-alpha-D-muramoyl-L-alanyl-gamma-D-glutamyl-meso-2,6-diaminopimelate + ATP = UDP-N-acetyl-alpha-D-muramoyl-L-alanyl-gamma-D-glutamyl-meso-2,6-diaminopimeloyl-D-alanyl-D-alanine + ADP + phosphate + H(+) [RHEA:28374]
Member: phospho-N-acetylmuramoyl-pentapeptide-transferase (EC 2.7.8.13). Genes: mraY (O159_16320, U3P778)
  UDP-N-acetyl-alpha-D-muramoyl-L-alanyl-gamma-D-glutamyl-meso-2,6-diaminopimeloyl-D-alanyl-D-alanine + di-trans,octa-cis-undecaprenyl phosphate = di-trans,octa-cis-undecaprenyl diphospho-N-acetyl-alpha-D-muramoyl-L-alanyl-D-glutamyl-meso-2,6-diaminopimeloyl-D-alanyl-D-alanine + UMP [RHEA:28386]
Member: undecaprenyldiphospho-muramoylpentapeptide beta-N-acetylglucosaminyltransferase (EC 2.4.1.227); peptidoglycan glycosyltransferase (EC 2.4.99.28). Genes: murG (O159_16300, U3P881)
  di-trans,octa-cis-undecaprenyl diphospho-N-acetyl-alpha-D-muramoyl-L-alanyl-D-glutamyl-meso-2,6-diaminopimeloyl-D-alanyl-D-alanine + UDP-N-acetyl-alpha-D-glucosamine = di-trans,octa-cis-undecaprenyl diphospho-[N-acetyl-alpha-D-glucosaminyl-(1->4)]-N-acetyl-alpha-D-muramoyl-L-alanyl-D-glutamyl-meso-2,6-diaminopimeloyl-D-alanyl-D-alanine + UDP + H(+) [RHEA:31227]
  [GlcNAc-(1->4)-Mur2Ac(oyl-L-Ala-gamma-D-Glu-L-Lys-D-Ala-D-Ala)](n)-di-trans,octa-cis-undecaprenyl diphosphate + beta-D-GlcNAc-(1->4)-Mur2Ac(oyl-L-Ala-gamma-D-Glu-L-Lys-D-Ala-D-Ala)-di-trans,octa-cis-undecaprenyl diphosphate = [GlcNAc-(1->4)-Mur2Ac(oyl-L-Ala-gamma-D-Glu-L-Lys-D-Ala-D-Ala)](n+1)-di-trans,octa-cis-undecaprenyl diphosphate + di-trans,octa-cis-undecaprenyl diphosphate + H(+) [RHEA:23708]
Member: lipid II isoglutaminyl synthase (glutamine-hydrolyzing) (EC 6.3.5.13); glutaminase (EC 3.5.1.2). Genes: gatD (O159_15690, U3P5N3)
  beta-D-GlcNAc-(1->4)-Mur2Ac(oyl-L-Ala-gamma-D-Glu-L-Lys-D-Ala-D-Ala)-di-trans,octa-cis-undecaprenyl diphosphate + L-glutamine + ATP + H2O = beta-D-GlcNAc-(1->4)-Mur2Ac(oyl-L-Ala-D-isoglutaminyl-L-Lys-D-Ala-D-Ala)-di-trans,octa-cis-undecaprenyl diphosphate + L-glutamate + ADP + phosphate + H(+) [RHEA:57928]
  L-glutamine + H2O = L-glutamate + NH4(+) [RHEA:15889]
Member: lipid II isoglutaminyl synthase (glutamine-hydrolyzing) (EC 6.3.5.13). Genes: murT (O159_15700, U3P720)
  beta-D-GlcNAc-(1->4)-Mur2Ac(oyl-L-Ala-gamma-D-Glu-L-Lys-D-Ala-D-Ala)-di-trans,octa-cis-undecaprenyl diphosphate + L-glutamine + ATP + H2O = beta-D-GlcNAc-(1->4)-Mur2Ac(oyl-L-Ala-D-isoglutaminyl-L-Lys-D-Ala-D-Ala)-di-trans,octa-cis-undecaprenyl diphosphate + L-glutamate + ADP + phosphate + H(+) [RHEA:57928]
  beta-D-GlcNAc-(1->4)-Mur2Ac(oyl-L-Ala-gamma-D-Glu-L-Lys-D-Ala-D-Ala)-di-trans,octa-cis-undecaprenyl diphosphate + ATP = beta-D-GlcNAc-(1->4)-Mur2Ac(oyl-L-Ala-gamma-D-O-P-Glu-L-Lys-D-Ala-D-Ala)-di-trans,octa-cis-undecaprenyl diphosphate + ADP [RHEA:59488]
  beta-D-GlcNAc-(1->4)-Mur2Ac(oyl-L-Ala-gamma-D-O-P-Glu-L-Lys-D-Ala-D-Ala)-di-trans,octa-cis-undecaprenyl diphosphate + NH4(+) = beta-D-GlcNAc-(1->4)-Mur2Ac(oyl-L-Ala-D-isoglutaminyl-L-Lys-D-Ala-D-Ala)-di-trans,octa-cis-undecaprenyl diphosphate + phosphate + H(+) [RHEA:57932]
Other members. Genes: murE (O159_16340, U3PDP1)

Pathway: peptidoglycan biosynthesis (cell wall biogenesis) in Leifsonia xyli subsp. cynodontis DSM 46306.
